Pentose phosphate pathway in Propionibacterium propionicum F0230a
Subsystem of AGORA2 Propionibacterium propionicum F0230a, a genome-scale metabolic model of Propionibacterium propionicum F0230a, version 2.01. It holds 20 reactions and 23 genes.
Reactions are grouped by the subsystem they have in other AGORA2 strains.

reaction | equation | compartment | EC | gene rule | PMID
Deoxyribokinase | ATP + 2-deoxy-D-ribose -> 2-deoxy-D-ribose 5-phosphate(2-) + ADP + H+ | cytoplasm | 2.7.1.15 | g.27741.CDS.874 | -
2-Deoxy-D-ribose-5-phosphate acetaldehyde-lyase | 2-deoxy-D-ribose 5-phosphate(2-) <-> Acetaldehyde + Glyceraldehyde 3-phosphate | cytoplasm | 4.1.2.4 | g.27741.CDS.373 or g.27741.CDS.2459 | -
2-dehydro-3-deoxy-D-gluconate-6-phosphate | 2-Dehydro-3-deoxy-D-gluconate 6-phosphate <-> Glyceraldehyde 3-phosphate + Pyruvate | cytoplasm | 4.1.2.14 | 767029.3.2466_1.peg | -
Transaldolase | Glyceraldehyde 3-phosphate + Sedoheptulose 7-phosphate <-> D-Erythrose 4-phosphate + D-Fructose 6-phosphate | cytoplasm | 2.2.1.2 | 767029.3.115_41.peg | -
Sedoheptulose 1,7-bisphosphate D-glyceraldehyde-3-phosphate-lyase | Sedoheptulose 1,7-bisphosphate <-> Dihydroxyacetone phosphate + D-Erythrose 4-phosphate | cytoplasm | 4.1.2.13 | g.27741.CDS.527 or g.27741.CDS.2974 | -
Transketolase | D-Erythrose 4-phosphate + D-xylulose 5-phosphate(2-) <-> D-Fructose 6-phosphate + Glyceraldehyde 3-phosphate | cytoplasm | 2.2.1.1 | 767029.3.1136_42.peg | -
Transketolase | alpha-D-Ribose 5-phosphate + D-xylulose 5-phosphate(2-) <-> Glyceraldehyde 3-phosphate + Sedoheptulose 7-phosphate | cytoplasm | 2.2.1.1 | 767029.3.1136_42.peg | -
ATPSedoheptulose 7-phosphate 1-phosphotransferase | ATP + Sedoheptulose 7-phosphate -> ADP + H+ + Sedoheptulose 1,7-bisphosphate | cytoplasm | 2.7.1.11 | g.27741.CDS.517 | -
beta-D-Glucose-6-phosphateNADP+ 1-oxoreductase | beta-D-glucose 6-phosphate + NADP+ <-> 6-phospho-D-glucono-1,5-lactone + H+ + NADPH | cytoplasm | 1.1.1.49 | 767029.3.1049_46.peg | -
6-Phosphogluconolactonase | 6-phospho-D-glucono-1,5-lactone + H2O -> 6-Phospho-D-gluconate + H+ | cytoplasm | 3.1.1.31 | 767029.3.1047_31.peg | -
Phosphogluconate Dehydrogenase | 6-Phospho-D-gluconate + NADP+ -> CO2 + NADPH + D-ribulose 5-phosphate(2-) | cytoplasm | 1.1.1.351, 1.1.1.44 | 767029.3.1826_18.peg | -
Ribulose 5-Phosphate 3-Epimerase | D-ribulose 5-phosphate(2-) <-> D-xylulose 5-phosphate(2-) | cytoplasm | 5.1.3.1 | g.27741.CDS.1287 | -
Ribose-5-Phosphate Isomerase | alpha-D-Ribose 5-phosphate <-> D-ribulose 5-phosphate(2-) | cytoplasm | 5.3.1.6 | 767029.3.1802_40.peg or 767029.3.2223_40.peg or 767029.3.680_40.peg | -
glucose 6-phosphate dehydrogenase | D-Glucose 6-phosphate + NADP+ -> 6-phospho-D-glucono-1,5-lactone + H+ + NADPH | cytoplasm | - | 767029.3.1049_46.peg | -
Phosphopentomutase | alpha-D-Ribose 1-phosphate <-> alpha-D-Ribose 5-phosphate | cytoplasm | 5.4.2.-, 5.4.2.2, 5.4.2.7 | g.27741.CDS.1878 | -
Phosphoribosylpyrophosphate Synthetase | ATP + alpha-D-Ribose 5-phosphate <-> AMP + H+ + 5-Phospho-alpha-D-ribose 1-diphosphate | cytoplasm | 2.7.6.1 | g.27741.CDS.41 or g.27741.CDS.2992 | -
Ribokinase | ATP + D-ribose -> ADP + H+ + alpha-D-Ribose 5-phosphate | cytoplasm | 2.7.1.15 | g.27741.CDS.874 | -
D-Ribulokinase | ATP + D-ribulose -> ADP + H+ + D-ribulose 5-phosphate(2-) | cytoplasm | 2.7.1.47 | g.27741.CDS.1239 or g.27741.CDS.1928 or g.27741.CDS.480 | -
L-ribulokinase (L-ribulose) | ATP + L-Ribulose -> ADP + H+ + L-Ribulose 5-phosphate | cytoplasm | 2.7.1.16 | g.27741.CDS.1928 or g.27741.CDS.1239 | -
Xylulokinase | ATP + D-xylulose -> ADP + H+ + D-xylulose 5-phosphate(2-) | cytoplasm | 2.7.1.17 | g.27741.CDS.359 | -

Genes: g.27741.CDS.874, g.27741.CDS.373, g.27741.CDS.2459, 767029.3.2466_1.peg, g.27741.CDS.527, g.27741.CDS.2974, 767029.3.1049_46.peg, 767029.3.1826_18.peg, g.27741.CDS.517, 767029.3.1047_31.peg, g.27741.CDS.1878, g.27741.CDS.41, g.27741.CDS.2992, g.27741.CDS.1239, g.27741.CDS.1928, g.27741.CDS.480, g.27741.CDS.1287, 767029.3.1802_40.peg, 767029.3.2223_40.peg, 767029.3.680_40.peg, 767029.3.115_41.peg, 767029.3.1136_42.peg, g.27741.CDS.359